Folate biosynthesis - Pantherophis guttatus (corn snake)
KEGG pathway pgut00790
Organism: Pantherophis guttatus (corn snake) (Eukaryotes > Animals > Reptiles > Squamata)
Derived from the reference map by orthology, which does not show that the pathway is active here.
Class: Metabolism > Metabolism of cofactors and vitamins

Molybdenum cofactor biosynthesis, GTP => molybdenum cofactor (module M00880, complete in this genome)
Step 1: GTP => (8S)-3',8-Cyclo-7,8-dihydroguanosine 5'-triphosphate. GTP + S-Adenosyl-L-methionine + Reduced acceptor <=> (8S)-3',8-Cyclo-7,8-dihydroguanosine 5'-triphosphate + 5'-Deoxyadenosine + L-Methionine + Acceptor (R09394, EC 4.1.99.22). Catalysed by GTP 3',8-cyclase / cyclic pyranopterin monophosphate synthase: MOCS1 (117671812).
Step 2: (8S)-3',8-Cyclo-7,8-dihydroguanosine 5'-triphosphate => Precursor Z. (8S)-3',8-Cyclo-7,8-dihydroguanosine 5'-triphosphate + H2O <=> Precursor Z + Diphosphate (R11372, EC 4.6.1.17). Catalysed by GTP 3',8-cyclase / cyclic pyranopterin monophosphate synthase: MOCS1.
Step 3: Precursor Z => Molybdopterin. Precursor Z + 2 Thiocarboxy-[sulfur-carrier protein] <=> Molybdopterin + 2 Sulfur-carrier protein (R09395, EC 2.8.1.12). Catalysed by molybdopterin synthase catalytic subunit: 117679179.
Step 4: Molybdopterin => Adenylated molybdopterin. ATP + Molybdopterin <=> Diphosphate + Adenylated molybdopterin (R09726, EC 2.7.7.75). Catalysed by gephyrin: GPHN (117665552).
Step 5: Adenylated molybdopterin => Molybdoenzyme molybdenum cofactor. Adenylated molybdopterin + Molybdate <=> Molybdoenzyme molybdenum cofactor + AMP + H2O (R09735, EC 2.10.1.1). Catalysed by gephyrin: GPHN.

Tetrahydrofolate biosynthesis, GTP => THF (module M00126, partly present)
Step 1: GTP => Formamidopyrimidine nucleoside triphosphate. GTP + H2O <=> Formamidopyrimidine nucleoside triphosphate (R00428, EC 3.5.4.16). Catalysed by GTP cyclohydrolase IA: 117671618, GCH1 (117675091).
Step 2: Formamidopyrimidine nucleoside triphosphate => 2,5-Diaminopyrimidine nucleoside triphosphate. Formamidopyrimidine nucleoside triphosphate + H2O <=> 2,5-Diaminopyrimidine nucleoside triphosphate + Formate (R05046, EC 3.5.4.16). Catalysed by GTP cyclohydrolase IA: 117671618, GCH1.
Step 3: 2,5-Diaminopyrimidine nucleoside triphosphate <=> 2,5-Diamino-6-(5'-triphosphoryl-3',4'-trihydroxy-2'-oxopentyl)-amino-4-oxopyrimidine (R05048, EC 3.5.4.16). Catalysed by GTP cyclohydrolase IA: 117671618, GCH1.
Step 4: 2,5-Diamino-6-(5'-triphosphoryl-3',4'-trihydroxy-2'-oxopentyl)-amino-4-oxopyrimidine => 7,8-Dihydroneopterin 3'-triphosphate. 7,8-Dihydroneopterin 3'-triphosphate + H2O <=> 2,5-Diamino-6-(5'-triphosphoryl-3',4'-trihydroxy-2'-oxopentyl)-amino-4-oxopyrimidine (R04639, EC 3.5.4.16). Catalysed by GTP cyclohydrolase IA: 117671618, GCH1.
Step 5: 7,8-Dihydroneopterin 3'-triphosphate => Dihydroneopterin phosphate. Reaction R04638. No gene is listed for this step.
Step 6: Dihydroneopterin phosphate => 7,8-Dihydroneopterin. Reaction R04621. No gene is listed for this step.
- Alternative to steps 5-6: 7,8-Dihydroneopterin 3'-triphosphate => 7,8-Dihydroneopterin. 7,8-Dihydroneopterin 3'-triphosphate + 3 H2O <=> 7,8-Dihydroneopterin + 3 Orthophosphate (R04620, EC 3.1.3.1). Catalysed by alkaline phosphatase: ALPL (117656549).
Step 7: 7,8-Dihydroneopterin => 6-(Hydroxymethyl)-7,8-dihydropterin. Reaction R03504. No gene is listed for this step.
Step 8: 6-(Hydroxymethyl)-7,8-dihydropterin => 6-Hydroxymethyl-7,8-dihydropterin diphosphate. Reaction R03503. No gene is listed for this step.
Step 9: From the product of step 7: 6-(Hydroxymethyl)-7,8-dihydropterin => Dihydropteroate. Reaction R03066. No gene is listed for this step.
Step 10: From the product of step 8: 6-Hydroxymethyl-7,8-dihydropterin diphosphate => Dihydropteroate. Reaction R03067. No gene is listed for this step.
Step 11: Dihydropteroate => Dihydrofolate. ATP + Dihydropteroate + L-Glutamate <=> ADP + Orthophosphate + Dihydrofolate (R02237, EC 6.3.2.17). Catalysed by folylpolyglutamate synthase: FPGS (117656394).
Step 12: Dihydrofolate <=> Tetrahydrofolate. Tetrahydrofolate + NAD+ <=> Dihydrofolate + NADH + H+ (R00936, EC 1.5.1.3). Catalysed by dihydrofolate reductase: DHFR (117679343). Alternatively: Tetrahydrofolate + NADP+ <=> Dihydrofolate + NADPH + H+ (R00939, EC 1.5.1.3). Catalysed by dihydrofolate reductase: DHFR.

Further reactions
- 7,8-Dihydroneopterin 3'-triphosphate => 6-Carboxy-5,6,7,8-tetrahydropterin. 7,8-Dihydroneopterin 3'-triphosphate + H2O <=> 6-Carboxy-5,6,7,8-tetrahydropterin + Acetaldehyde + Triphosphate (R09959, EC 4.1.2.50). Catalysed by 6-pyruvoyltetrahydropterin/6-carboxytetrahydropterin synthase: 117670167, PTS (117670238).
- 7,8-Dihydroneopterin 3'-triphosphate => 6-Pyruvoyltetrahydropterin. 7,8-Dihydroneopterin 3'-triphosphate <=> 6-Pyruvoyltetrahydropterin + Triphosphate (R04286, EC 4.2.3.12). Catalysed by 6-pyruvoyltetrahydropterin/6-carboxytetrahydropterin synthase: 117670167, PTS.
- Dihydrofolate <=> Folate. Dihydrofolate + NAD+ <=> Folate + NADH + H+ (R02235, EC 1.5.1.3). Catalysed by dihydrofolate reductase: DHFR.
- Folate => Tetrahydrofolate. Tetrahydrofolate + 2 NAD+ <=> Folate + 2 NADH + 2 H+ (R00937, EC 1.5.1.3). Catalysed by dihydrofolate reductase: DHFR.
- Tetrahydrofolate <=> THF-L-glutamate. ATP + Tetrahydrofolate + L-Glutamate <=> ADP + Orthophosphate + THF-L-glutamate (R00942, EC 6.3.2.17). Catalysed by folylpolyglutamate synthase: FPGS.
- Folate => Tetrahydrofolate. Tetrahydrofolate + 2 NADP+ <=> Folate + 2 NADPH + 2 H+ (R00940, EC 1.5.1.3). Catalysed by dihydrofolate reductase: DHFR.
- Dihydrofolate <=> Folate. Dihydrofolate + NADP+ <=> Folate + NADPH + H+ (R02236, EC 1.5.1.3). Catalysed by dihydrofolate reductase: DHFR.
- 6-Pyruvoyltetrahydropterin => 6-Lactoyl-5,6,7,8-tetrahydropterin. 6-Lactoyl-5,6,7,8-tetrahydropterin + NADP+ <=> 6-Pyruvoyltetrahydropterin + NADPH + H+ (R04285, EC 1.1.1.184, 1.1.1.21). Catalysed by aldehyde reductase: 117655756; carbonyl reductase 1: 117679055.
- Tetrahydrobiopterin => 4a-Hydroxytetrahydrobiopterin. L-Phenylalanine + Tetrahydrobiopterin + Oxygen <=> L-Tyrosine + 4a-Hydroxytetrahydrobiopterin (R07211, EC 1.14.16.1). Catalysed by phenylalanine-4-hydroxylase: PAH (117655511).
- 4a-Hydroxytetrahydrobiopterin => Dihydrobiopterin. 4a-Hydroxytetrahydrobiopterin <=> Dihydrobiopterin + H2O (R04734, EC 4.2.1.96). Catalysed by 4a-hydroxytetrahydrobiopterin dehydratase: PCBD2 (117655912), PCBD1 (117670677).
- Dihydrobiopterin <=> Tetrahydrobiopterin. Dihydrobiopterin + NADH + H+ <=> Tetrahydrobiopterin + NAD+ (R01793, EC 1.5.1.34). Catalysed by dihydropteridine reductase: QDPR (117680182).
- Tetrahydrobiopterin => 4a-Hydroxytetrahydrobiopterin. L-Tyrosine + Tetrahydrobiopterin + Oxygen <=> 3,4-Dihydroxy-L-phenylalanine + 4a-Hydroxytetrahydrobiopterin (R07212, EC 1.14.16.2). Catalysed by tyrosine 3-monooxygenase: 117655512, TH (117665229).
- Tetrahydrobiopterin => 4a-Hydroxytetrahydrobiopterin. L-Tryptophan + Tetrahydrobiopterin + Oxygen <=> 5-Hydroxy-L-tryptophan + 4a-Hydroxytetrahydrobiopterin (R07213, EC 1.14.16.4). Catalysed by tryptophan 5-monooxygenase: TPH2 (117655482), TPH1 (117665266).
- Dihydrobiopterin <=> Tetrahydrobiopterin. Dihydrobiopterin + NADPH + H+ <=> Tetrahydrobiopterin + NADP+ (R01794, EC 1.5.1.34). Catalysed by dihydropteridine reductase: QDPR.
- 7,8-Dihydrobiopterin => Tetrahydrobiopterin. Tetrahydrobiopterin + NADP+ <=> 7,8-Dihydrobiopterin + NADPH + H+ (R11765, EC 1.5.1.3). Catalysed by dihydrofolate reductase: DHFR.
- Sepiapterin => 7,8-Dihydrobiopterin. 7,8-Dihydrobiopterin + NADP+ <=> Sepiapterin + NADPH + H+ (R02975, EC 1.1.1.184). Catalysed by carbonyl reductase 1: 117679055.
- 6-(1'-Hydroxy-2'-oxopropyl)-tetrahydropterin => Tetrahydrobiopterin. Tetrahydrobiopterin + NADP+ <=> 6-(1'-Hydroxy-2'-oxopropyl)-tetrahydropterin + NADPH + H+ (R11764, EC 1.1.1.21). Catalysed by aldehyde reductase: 117655756.
- Molybdoenzyme molybdenum cofactor => Thio-molybdenum cofactor. Molybdoenzyme molybdenum cofactor + L-Cysteine + Reduced acceptor + H+ <=> Thio-molybdenum cofactor + L-Alanine + H2O + Acceptor (R11583, EC 2.8.1.9). Catalysed by molybdenum cofactor sulfurtransferase: MOCOS (117664912).
- THF-polyglutamate <=> THF-polyglutamate. ATP + THF-polyglutamate(n) + L-Glutamate <=> ADP + Orthophosphate + THF-polyglutamate(n+1) (R04241, EC 6.3.2.17). Catalysed by folylpolyglutamate synthase: FPGS.
- THF-polyglutamate => Tetrahydrofolate. THF-polyglutamate + (n-1) H2O <=> Tetrahydrofolate + (n-1) L-Glutamate (R04242, EC 3.4.19.9). Catalysed by gamma-glutamyl hydrolase: GGH (117672835).

Modules complete in this genome
- Molybdenum cofactor biosynthesis, GTP => molybdenum cofactor (M00880)
